Pathway: Proteasome - Methanolacinia petrolearia
KEGG pathway mpi03050
Organism: Methanolacinia petrolearia (Prokaryotes > Archaea > Methanobacteriota > Methanolacinia)
Derived from the reference map by orthology, which does not show that the pathway is active here.
Class: Genetic Information Processing > Folding, sorting and degradation

[Genes]
Mpet_2084: 26S proteasome subunit P45 family [K03420]
Mpet_2086: 26S proteasome subunit P45 family [K03420]
Mpet_0958: proteasome endopeptidase complex, alpha subunit [K03432; EC 3.4.25.1]
Mpet_1229: proteasome endopeptidase complex, beta subunit [K03433; EC 3.4.25.1]
